A KEGG organism pathway
Organism: Chlorocebus sabaeus (green monkey) (Eukaryotes > Animals > Mammals > Primates)
The steps and any description are KEGG's general ones. This genome's genes are matched to them by orthology.

Reactions:
  3-Methyl-2-oxobutanoic acid => L-Valine. L-Valine + 2-Oxoglutarate <=> 3-Methyl-2-oxobutanoic acid + L-Glutamate (R01214, EC 2.6.1.42). Catalysed by branched-chain amino acid aminotransferase: BCAT2 (103234999), BCAT1 (103218755).
  (S)-3-Methyl-2-oxopentanoic acid => L-Isoleucine. L-Isoleucine + 2-Oxoglutarate <=> (S)-3-Methyl-2-oxopentanoic acid + L-Glutamate (R02199, EC 2.6.1.42). Catalysed by branched-chain amino acid aminotransferase: BCAT2, BCAT1.
  L-Threonine => 2-Oxobutanoate. L-Threonine <=> 2-Oxobutanoate + Ammonia (R00996, EC 4.3.1.19). Catalysed by L-serine/L-threonine ammonia-lyase: SDS (103239170), SDSL (103239172).
  L-Leucine <=> 4-Methyl-2-oxopentanoate. L-Leucine + 2-Oxoglutarate <=> 4-Methyl-2-oxopentanoate + L-Glutamate (R01090, EC 2.6.1.42). Catalysed by branched-chain amino acid aminotransferase: BCAT2, BCAT1.

This pathway is Valine, leucine and isoleucine biosynthesis - Chlorocebus sabaeus (green monkey).
KEGG pathway csab00290
Class: Metabolism > Amino acid metabolism
